AGORA2 Shigella dysenteriae Sd197: Transport, periplasmatic (part 3 of 5)
Organism: Shigella dysenteriae Sd197
1074 reactions.

420. Dihydroxyvoriconazole diffusion extracellular to periplasm
   Dihydroxyvoriconazole [extracellular space] <-> Dihydroxyvoriconazole [periplasm]

421. Dopamine transport out via proton symport, periplasmatic
   Dopamine [cytosol] + H+ [cytosol] -> Dopamine [periplasm] + H+ [periplasm]

422. 2-deoxy-D-ribose diffusion extracellular to periplasm
   2-deoxy-D-ribose [extracellular space] <-> 2-deoxy-D-ribose [periplasm]

423. Deoxyribose transport via ABC system, periplasmatic
   ATP [cytosol] + 2-deoxy-D-ribose [periplasm] + H2O [cytosol] -> ADP [cytosol] + 2-deoxy-D-ribose [cytosol] + H+ [cytosol] + phosphate [cytosol]

424. Deoxyuridine diffusion extracellular to periplasm
   Deoxyuridine [extracellular space] <-> Deoxyuridine [periplasm]

425. deoxyuridine transport in via proton symport, periplasmatic
   Deoxyuridine [periplasm] + H+ [periplasm] -> Deoxyuridine [cytosol] + H+ [cytosol]

426. Dextrorphan O-Glucuronide diffusion extracellular to periplasm
   Dextrorphan O-Glucuronide [extracellular space] <-> Dextrorphan O-Glucuronide [periplasm]

427. Glucuronate transport in via proton symport Dextrorphan O-Glucuronide, periplasmatic
   Dextrorphan O-Glucuronide [periplasm] + H+ [periplasm] -> Dextrorphan O-Glucuronide [cytosol] + H+ [cytosol]

428. beta-glucuronidase reaction product export Dextrorphan, periplasmatic
   Dextrorphan [cytosol] -> Dextrorphan [periplasm]

429. Dextrorphan diffusion extracellular to periplasm
   Dextrorphan [extracellular space] <-> Dextrorphan [periplasm]

430. Efavirenz Glucuronide diffusion extracellular to periplasm
   Efavirenz Glucuronide [extracellular space] <-> Efavirenz Glucuronide [periplasm]

431. Glucuronate transport in via proton symport Efavirenz Glucuronide, periplasmatic
   Efavirenz Glucuronide [periplasm] + H+ [periplasm] -> Efavirenz Glucuronide [cytosol] + H+ [cytosol]

432. beta-glucuronidase reaction product export Efavirenz, periplasmatic
   Efavirenz [cytosol] -> Efavirenz [periplasm]

433. Efavirenz diffusion extracellular to periplasm
   Efavirenz [extracellular space] <-> Efavirenz [periplasm]

434. Eltrombopag Glucuronide (M2) diffusion extracellular to periplasm
   Eltrombopag Glucuronide (M2) [extracellular space] <-> Eltrombopag Glucuronide (M2) [periplasm]

435. Glucuronate transport in via proton symport Eltrombopag Glucuronide (M2), periplasmatic
   Eltrombopag Glucuronide (M2) [periplasm] + H+ [periplasm] -> Eltrombopag Glucuronide (M2) [cytosol] + H+ [cytosol]

436. Eltrombopag M3 (Glucuronide Conjugate) diffusion extracellular to periplasm
   Eltrombopag M3 (Glucuronide Conjugate) [extracellular space] <-> Eltrombopag M3 (Glucuronide Conjugate) [periplasm]

437. Glucuronate transport in via proton symport Eltrombopag M3 (Glucuronide Conjugate), periplasmatic
   Eltrombopag M3 (Glucuronide Conjugate) [periplasm] + H+ [periplasm] -> Eltrombopag M3 (Glucuronide Conjugate) [cytosol] + H+ [cytosol]

438. Eltrombopag M4 (Glucuronide Conjugate) diffusion extracellular to periplasm
   Eltrombopag M4 (Glucuronide Conjugate) [extracellular space] <-> Eltrombopag M4 (Glucuronide Conjugate) [periplasm]

439. Glucuronate transport in via proton symport Eltrombopag M4 (Glucuronide Conjugate), periplasmatic
   Eltrombopag M4 (Glucuronide Conjugate) [periplasm] + H+ [periplasm] -> Eltrombopag M4 (Glucuronide Conjugate) [cytosol] + H+ [cytosol]

440. beta-glucuronidase reaction product export Eltrombopag, periplasmatic
   Eltrombopag [cytosol] -> Eltrombopag [periplasm]

441. Eltrombopag diffusion extracellular to periplasm
   Eltrombopag [extracellular space] <-> Eltrombopag [periplasm]

442. 17beta-estradiol 3-glucosiduronic acid diffusion extracellular to periplasm
   17beta-estradiol 3-glucosiduronic acid [extracellular space] <-> 17beta-estradiol 3-glucosiduronic acid [periplasm]

443. Glucuronate transport in via proton symport estradiol-17-glucuronide, periplasmatic
   17beta-estradiol 3-glucosiduronic acid [periplasm] + H+ [periplasm] -> 17beta-estradiol 3-glucosiduronic acid [cytosol] + H+ [cytosol]

444. beta-glucuronidase reaction product export estradiol, periplasmatic
   Estradiol c [cytosol] -> Estradiol c [periplasm]

445. estradiol diffusion extracellular to periplasm
   Estradiol c [extracellular space] <-> Estradiol c [periplasm]

446. 16-Glucuronide-estriol diffusion extracellular to periplasm
   16-Glucuronide-estriol [extracellular space] <-> 16-Glucuronide-estriol [periplasm]

447. Glucuronate transport in via proton symport estriol-16-glucuronide, periplasmatic
   16-Glucuronide-estriol [periplasm] + H+ [periplasm] -> 16-Glucuronide-estriol [cytosol] + H+ [cytosol]

448. beta-glucuronidase reaction product export estriol, periplasmatic
   Estriol c [cytosol] -> Estriol c [periplasm]

449. estriol diffusion extracellular to periplasm
   Estriol c [extracellular space] <-> Estriol c [periplasm]

450. estrone 3-glucosiduronic acid diffusion extracellular to periplasm
   estrone 3-glucosiduronic acid [extracellular space] <-> estrone 3-glucosiduronic acid [periplasm]

451. Glucuronate transport in via proton symport Estrone-3-glucuronide, periplasmatic
   estrone 3-glucosiduronic acid [periplasm] + H+ [periplasm] -> estrone 3-glucosiduronic acid [cytosol] + H+ [cytosol]

452. estrone diffusion extracellular to periplasm
   Estrone cytosol [extracellular space] <-> Estrone cytosol [periplasm]

453. beta-glucuronidase reaction product export estrone, periplasmatic
   Estrone cytosol [cytosol] -> Estrone cytosol [periplasm]

454. ethanesulfonate diffusion extracellular to periplasm
   ethanesulfonate [extracellular space] <-> ethanesulfonate [periplasm]

455. ethanesulfonate transport via ABC system, periplasmatic
   ATP [cytosol] + ethanesulfonate [periplasm] + H2O [cytosol] -> ADP [cytosol] + ethanesulfonate [cytosol] + H+ [cytosol] + phosphate [cytosol]

456. ethanol diffusion extracellular to periplasm
   Ethanol [extracellular space] <-> Ethanol [periplasm]

457. ethanol reversible transport via proton symport, periplasmatic
   Ethanol [periplasm] + H+ [periplasm] <-> Ethanol [cytosol] + H+ [cytosol]

458. Ezetimibe Glucuronide diffusion extracellular to periplasm
   Ezetimibe Glucuronide [extracellular space] <-> Ezetimibe Glucuronide [periplasm]

459. Glucuronate transport in via proton symport Ezetimibe Glucuronide, periplasmatic
   Ezetimibe Glucuronide [periplasm] + H+ [periplasm] -> Ezetimibe Glucuronide [cytosol] + H+ [cytosol]

460. beta-glucuronidase reaction product export Ezetimibe, periplasmatic
   Ezetimibe [cytosol] -> Ezetimibe [periplasm]

461. Ezetimibe diffusion extracellular to periplasm
   Ezetimibe [extracellular space] <-> Ezetimibe [periplasm]

462. Fe2+ diffusion extracellular to periplasm
   Fe2+ [extracellular space] <-> Fe2+ [periplasm]

463. iron (II) transport via ABC system, periplasmatic
   ATP [cytosol] + Fe2+ [periplasm] + H2O [cytosol] -> ADP [cytosol] + Fe2+ [cytosol] + H+ [cytosol] + phosphate [cytosol]

464. Fe3+ diffusion extracellular to periplasm
   Fe3+ [extracellular space] <-> Fe3+ [periplasm]

465. iron (III) transport via ABC system, periplasmatic, EC 3.6.3.30
   ATP [cytosol] + Fe3+ [periplasm] + H2O [cytosol] -> ADP [cytosol] + Fe3+ [cytosol] + H+ [cytosol] + phosphate [cytosol]

466. Ferrichrome diffusion extracellular to periplasm
   Ferrichrome [extracellular space] <-> Ferrichrome [periplasm]

467. Ferrichrome transport via ABC module, periplasmatic, EC 3.6.3.34
   ATP [cytosol] + Ferrichrome [periplasm] + H2O [cytosol] -> ADP [cytosol] + Ferrichrome [cytosol] + H+ [cytosol] + phosphate [cytosol]

468. Formate diffusion extracellular to periplasm
   Formate [extracellular space] <-> Formate [periplasm]

469. formate transport via diffusion, periplasmatic
   Formate [periplasm] <-> Formate [cytosol]

470. D-Fructose diffusion extracellular to periplasm
   D-Fructose [extracellular space] <-> D-Fructose [periplasm]

471. D-fructose transport via PEP:Pyr PTS, periplasmatic
   D-Fructose [periplasm] + Phosphoenolpyruvate [cytosol] -> D-Fructose 1-phosphate [cytosol] + Pyruvate [cytosol]

472. L-Fucose 1-phosphate diffusion extracellular to periplasm
   L-Fucose 1-phosphate [extracellular space] <-> L-Fucose 1-phosphate [periplasm]

473. Fucose 1-phosphate transport via phosphate antiport, periplasmatic
   L-Fucose 1-phosphate [periplasm] + 2 phosphate [cytosol] <-> L-Fucose 1-phosphate [cytosol] + 2 phosphate [periplasm]

474. fluvstatin-glucuronide diffusion extracellular to periplasm
   fluvstatin-glucuronide [extracellular space] <-> fluvstatin-glucuronide [periplasm]

475. Glucuronate transport in via proton symport fluvstatin-glucuronide, periplasmatic
   fluvstatin-glucuronide [periplasm] + H+ [periplasm] -> fluvstatin-glucuronide [cytosol] + H+ [cytosol]

476. des-isopropyl-dihydro-fluvastatin-tetranor-glucuronide diffusion extracellular to periplasm
   des-isopropyl-dihydro-fluvastatin-tetranor-glucuronide [extracellular space] <-> des-isopropyl-dihydro-fluvastatin-tetranor-glucuronide [periplasm]

477. Glucuronate transport in via proton symport des-isopropyl-dihydro-fluvastatin-tetranor-glucuronide, periplasmatic
   des-isopropyl-dihydro-fluvastatin-tetranor-glucuronide [periplasm] + H+ [periplasm] -> des-isopropyl-dihydro-fluvastatin-tetranor-glucuronide [cytosol] + H+ [cytosol]

478. beta-glucuronidase reaction product export des-isopropyl-dihydro-fluvastatin-tetranor, periplasmatic
   des-isopropyl-dihydro-fluvastatin-tetranor [cytosol] -> des-isopropyl-dihydro-fluvastatin-tetranor [periplasm]

479. des-isopropyl-dihydro-fluvastatin-tetranor diffusion extracellular to periplasm
   des-isopropyl-dihydro-fluvastatin-tetranor [extracellular space] <-> des-isopropyl-dihydro-fluvastatin-tetranor [periplasm]

480. beta-glucuronidase reaction product export fluvastatin, periplasmatic
   fluvastatin [cytosol] -> fluvastatin [periplasm]

481. fluvastatin diffusion extracellular to periplasm
   fluvastatin [extracellular space] <-> fluvastatin [periplasm]

482. D-Glucose 6-phosphate diffusion extracellular to periplasm
   D-Glucose 6-phosphate [extracellular space] <-> D-Glucose 6-phosphate [periplasm]

483. Glucose-6-phosphate transport via phosphate antiport, periplasmatic
   D-Glucose 6-phosphate [periplasm] + 2 phosphate [cytosol] -> D-Glucose 6-phosphate [cytosol] + 2 phosphate [periplasm]

484. D-Galactonate diffusion extracellular to periplasm
   D-Galactonate [extracellular space] <-> D-Galactonate [periplasm]

485. D-galactonate transport via proton symport, reversible, periplasmatic
   D-Galactonate [periplasm] + H+ [periplasm] <-> D-Galactonate [cytosol] + H+ [cytosol]

486. D-Galactarate diffusion extracellular to periplasm
   D-Galactarate [extracellular space] <-> D-Galactarate [periplasm]

487. galactarate transport in via proton symport, periplasmatic
   D-Galactarate [periplasm] + H+ [periplasm] <-> D-Galactarate [cytosol] + H+ [cytosol]

488. galactitol diffusion extracellular to periplasm
   galactitol [extracellular space] <-> galactitol [periplasm]

489. Galactitol transport via PEP:Pyr PTS, periplasmatic
   galactitol [periplasm] + Phosphoenolpyruvate [cytosol] -> Galactitol 1-phosphate [cytosol] + Pyruvate [cytosol]

490. galacturonate transport in via proton symport, periplasmatic
   D-Galacturonate [cytosol] + H+ [cytosol] <-> D-Galacturonate [periplasm] + H+ [periplasm]

491. D-Galacturonate diffusion extracellular to periplasm
   D-Galacturonate [extracellular space] <-> D-Galacturonate [periplasm]

492. D-Galactose diffusion extracellular to periplasm
   D-Galactose [extracellular space] <-> D-Galactose [periplasm]

493. D-galactose transport via ABC system, periplasmatic, EC 3.6.3.17
   ATP [cytosol] + D-Galactose [periplasm] + H2O [cytosol] -> ADP [cytosol] + D-Galactose [cytosol] + H+ [cytosol] + phosphate [cytosol]

494. Galactose Transport (Uniport), periplasmatic
   D-Galactose [periplasm] <-> D-Galactose [cytosol]

495. D-Galactose Transport via Proton Symport, periplasmatic
   D-Galactose [periplasm] + 2 H+ [periplasm] -> D-Galactose [cytosol] + 2 H+ [cytosol]

496. D-Glucosamine diffusion extracellular to periplasm
   D-Glucosamine [extracellular space] <-> D-Glucosamine [periplasm]

497. D-glucosamine transport via PEP:Pyr PTS, periplasmatic
   D-Glucosamine [periplasm] + Phosphoenolpyruvate [cytosol] -> D-Glucosamine 6-phosphate [cytosol] + Pyruvate [cytosol]

498. gamma-butyrobetaine transport, periplasmatic
   gamma-butyrobetaine [cytosol] -> gamma-butyrobetaine [periplasm]

499. glycolaldehyde diffusion extracellular to periplasm
   glycolaldehyde [extracellular space] <-> glycolaldehyde [periplasm]

500. Glycoaldehydye reversible transport, periplasmatic
   glycolaldehyde [periplasm] <-> glycolaldehyde [cytosol]

501. glucuronide-conjugate of 3-methoxy-acetaminophen diffusion extracellular to periplasm
   glucuronide-conjugate of 3-methoxy-acetaminophen [extracellular space] <-> glucuronide-conjugate of 3-methoxy-acetaminophen [periplasm]

502. Glucuronate transport in via proton symport glucuronide-conjugate of 3-methoxy-acetaminophen, periplasmatic
   glucuronide-conjugate of 3-methoxy-acetaminophen [periplasm] + H+ [periplasm] -> glucuronide-conjugate of 3-methoxy-acetaminophen [cytosol] + H+ [cytosol]

503. D-gluconate diffusion extracellular to periplasm
   D-gluconate [extracellular space] <-> D-gluconate [periplasm]

504. D-gluconate transport via proton symport, reversible, periplasmatic
   D-gluconate [periplasm] + H+ [periplasm] <-> D-gluconate [cytosol] + H+ [cytosol]

505. D-glucarate(2-) diffusion extracellular to periplasm
   D-glucarate(2-) [extracellular space] <-> D-glucarate(2-) [periplasm]

506. glucarate transport in via proton symport, periplasmatic
   D-glucarate(2-) [periplasm] + H+ [periplasm] <-> D-glucarate(2-) [cytosol] + H+ [cytosol]

507. D-glucuronate diffusion extracellular to periplasm
   D-glucuronate [extracellular space] <-> D-glucuronate [periplasm]

508. glucuronate transport in via proton symport, periplasmatic
   D-glucuronate [periplasm] + H+ [periplasm] <-> D-glucuronate [cytosol] + H+ [cytosol]

509. D-glucose diffusion extracellular to periplasm
   D-glucose [extracellular space] <-> D-glucose [periplasm]

510. D-glucose transport via PEP:Pyr PTS, periplasmatic
   D-glucose [periplasm] + Phosphoenolpyruvate [cytosol] -> D-Glucose 6-phosphate [cytosol] + Pyruvate [cytosol]

511. L-glutamine diffusion extracellular to periplasm
   L-glutamine [extracellular space] <-> L-glutamine [periplasm]

512. L-glutamine transport via ABC system, periplasmatic, EC 3.6.3.21
   ATP [cytosol] + L-glutamine [periplasm] + H2O [cytosol] -> ADP [cytosol] + L-glutamine [cytosol] + H+ [cytosol] + phosphate [cytosol]

513. Galantamine Glucuronide diffusion extracellular to periplasm
   Galantamine Glucuronide [extracellular space] <-> Galantamine Glucuronide [periplasm]

514. Glucuronate transport in via proton symport Galantamine Glucuronide, periplasmatic
   Galantamine Glucuronide [periplasm] + H+ [periplasm] -> Galantamine Glucuronide [cytosol] + H+ [cytosol]

515. beta-glucuronidase reaction product export Galantamine, periplasmatic
   Galantamine [cytosol] -> Galantamine [periplasm]

516. Galantamine diffusion extracellular to periplasm
   Galantamine [extracellular space] <-> Galantamine [periplasm]

517. L-glutamate diffusion extracellular to periplasm
   L-glutamate [extracellular space] <-> L-glutamate [periplasm]

518. L-glutamate transport via ABC system, periplasmatic, EC 3.6.3.21
   ATP [cytosol] + L-glutamate [periplasm] + H2O [cytosol] -> ADP [cytosol] + L-glutamate [cytosol] + H+ [cytosol] + phosphate [cytosol]

519. L-glutamate transport in via proton symport, periplasmatic
   L-glutamate [periplasm] + H+ [periplasm] -> L-glutamate [cytosol] + H+ [cytosol]

520. Major Facilitator (Mfs) Tcdb:2.A.18.6.3, periplasmatic
   L-glutamate [periplasm] + Sodium [periplasm] -> L-glutamate [cytosol] + Sodium [cytosol]

521. Glycyl-L-asparagine diffusion extracellular to periplasm
   Glycyl-L-asparagine [extracellular space] <-> Glycyl-L-asparagine [periplasm]

522. Glycyl-L-asparagine transport via ABC system, periplasmatic
   ATP [cytosol] + Glycyl-L-asparagine [periplasm] + H2O [cytosol] -> ADP [cytosol] + Glycyl-L-asparagine [cytosol] + H+ [cytosol] + phosphate [cytosol]

523. Glycyl-L-aspartate diffusion extracellular to periplasm
   Glycyl-L-aspartate [extracellular space] <-> Glycyl-L-aspartate [periplasm]

524. Glycyl-L-aspartate transport via ABC system, periplasmatic
   ATP [cytosol] + Glycyl-L-aspartate [periplasm] + H2O [cytosol] -> ADP [cytosol] + Glycyl-L-aspartate [cytosol] + H+ [cytosol] + phosphate [cytosol]

525. glycine betaine diffusion extracellular to periplasm
   glycine betaine [extracellular space] <-> glycine betaine [periplasm]

526. Glycine betaine transport via proton symport, reversible, periplasmatic
   glycine betaine [periplasm] + H+ [periplasm] <-> glycine betaine [cytosol] + H+ [cytosol]

527. Glycerol 3-phosphate diffusion extracellular to periplasm
   Glycerol 3-phosphate [extracellular space] <-> Glycerol 3-phosphate [periplasm]

528. sn-Glycerol 3-phosphate transport via ABC system, periplasmatic, EC 3.6.3.20
   ATP [cytosol] + Glycerol 3-phosphate [periplasm] + H2O [cytosol] -> ADP [cytosol] + Glycerol 3-phosphate [cytosol] + H+ [cytosol] + phosphate [cytosol]

529. glycerol-3-phosphate transport in via proton symport, periplasmatic
   Glycerol 3-phosphate [periplasm] + H+ [periplasm] <-> Glycerol 3-phosphate [cytosol] + H+ [cytosol]

530. Gly-Cys diffusion extracellular to periplasm
   Gly-Cys [extracellular space] <-> Gly-Cys [periplasm]

531. Gly-Cys ABC transporter, periplasmatic
   ATP [cytosol] + Gly-Cys [periplasm] + H2O [cytosol] -> ADP [cytosol] + Gly-Cys [cytosol] + H+ [cytosol] + phosphate [cytosol]

532. Glycerol diffusion extracellular to periplasm
   Glycerol [extracellular space] <-> Glycerol [periplasm]

533. Glycerol Transport via Channel, periplasmatic
   Glycerol [cytosol] <-> Glycerol [periplasm]

534. Glycyl-L-glutamine diffusion extracellular to periplasm
   Glycyl-L-glutamine [extracellular space] <-> Glycyl-L-glutamine [periplasm]

535. Glycyl-L-glutamine transport via ABC system, periplasmatic
   ATP [cytosol] + Glycyl-L-glutamine [periplasm] + H2O [cytosol] -> ADP [cytosol] + Glycyl-L-glutamine [cytosol] + H+ [cytosol] + phosphate [cytosol]

536. Glycyl-L-glutamate diffusion extracellular to periplasm
   Glycyl-L-glutamate [extracellular space] <-> Glycyl-L-glutamate [periplasm]

537. Glycyl-L-glutamate transport via ABC system, periplasmatic
   ATP [cytosol] + Glycyl-L-glutamate [periplasm] + H2O [cytosol] -> ADP [cytosol] + Glycyl-L-glutamate [cytosol] + H+ [cytosol] + phosphate [cytosol]

538. Glycylleucine diffusion extracellular to periplasm
   Glycylleucine [extracellular space] <-> Glycylleucine [periplasm]

539. Transport of Glycylleucine by the Apical Pept1 Amino Acid Transporters, periplasmatic
   Glycylleucine [periplasm] + H+ [periplasm] -> Glycylleucine [cytosol] + H+ [cytosol]

540. Glycyl-L-methionine diffusion extracellular to periplasm
   Glycyl-L-methionine [extracellular space] <-> Glycyl-L-methionine [periplasm]

541. Glycyl-L-methionine transport via ABC system, periplasmatic
   ATP [cytosol] + Glycyl-L-methionine [periplasm] + H2O [cytosol] -> ADP [cytosol] + Glycyl-L-methionine [cytosol] + H+ [cytosol] + phosphate [cytosol]

542. Glycylphenylalanine diffusion extracellular to periplasm
   Glycylphenylalanine [extracellular space] <-> Glycylphenylalanine [periplasm]

543. Glycyl-L-phenylalanine transport via ABC system, periplasmatic
   ATP [cytosol] + Glycylphenylalanine [periplasm] + H2O [cytosol] -> ADP [cytosol] + Glycylphenylalanine [cytosol] + H+ [cytosol] + phosphate [cytosol]

544. Glycylproline diffusion extracellular to periplasm
   Glycylproline [extracellular space] <-> Glycylproline [periplasm]

545. Glycyl-L-proline transport via ABC system, periplasmatic
   ATP [cytosol] + Glycylproline [periplasm] + H2O [cytosol] -> ADP [cytosol] + Glycylproline [cytosol] + H+ [cytosol] + phosphate [cytosol]

546. Glycyl-L-tyrosine diffusion extracellular to periplasm
   Glycyl-L-tyrosine [extracellular space] <-> Glycyl-L-tyrosine [periplasm]

547. Glycyl-L-tyrosine transport via ABC system, periplasmatic
   ATP [cytosol] + Glycyl-L-tyrosine [periplasm] + H2O [cytosol] -> ADP [cytosol] + Glycyl-L-tyrosine [cytosol] + H+ [cytosol] + phosphate [cytosol]

548. Glycine diffusion extracellular to periplasm
   Glycine [extracellular space] <-> Glycine [periplasm]

549. Glycine Reversible Transport via Proton Symport, periplasmatic
   Glycine [periplasm] + H+ [periplasm] <-> Glycine [cytosol] + H+ [cytosol]

550. Gemfibrozil 1-O-Beta-Glucuronide diffusion extracellular to periplasm
   Gemfibrozil 1-O-Beta-Glucuronide [extracellular space] <-> Gemfibrozil 1-O-Beta-Glucuronide [periplasm]

551. Glucuronate transport in via proton symport Gemfibrozil 1-O-Beta-Glucuronide, periplasmatic
   Gemfibrozil 1-O-Beta-Glucuronide [periplasm] + H+ [periplasm] -> Gemfibrozil 1-O-Beta-Glucuronide [cytosol] + H+ [cytosol]

552. M3 Glucuronide diffusion extracellular to periplasm
   M3 Glucuronide [extracellular space] <-> M3 Glucuronide [periplasm]

553. Glucuronate transport in via proton symport M3 Glucuronide, periplasmatic
   M3 Glucuronide [periplasm] + H+ [periplasm] -> M3 Glucuronide [cytosol] + H+ [cytosol]

554. beta-glucuronidase reaction product export Gemfibrozil M3 (Benzoic Acid Metabolite), periplasmatic
   Gemfibrozil M3 (Benzoic Acid Metabolite) [cytosol] -> Gemfibrozil M3 (Benzoic Acid Metabolite) [periplasm]

555. Gemfibrozil M3 (Benzoic Acid Metabolite) diffusion extracellular to periplasm
   Gemfibrozil M3 (Benzoic Acid Metabolite) [extracellular space] <-> Gemfibrozil M3 (Benzoic Acid Metabolite) [periplasm]

556. M2 Glucuronide diffusion extracellular to periplasm
   M2 Glucuronide [extracellular space] <-> M2 Glucuronide [periplasm]

557. Glucuronate transport in via proton symport M2 Glucuronide, periplasmatic
   M2 Glucuronide [periplasm] + H+ [periplasm] -> M2 Glucuronide [cytosol] + H+ [cytosol]

558. beta-glucuronidase reaction product export Gemfibrozil M2 (Benzyl Alcohol Metabolite), periplasmatic
   Gemfibrozil M2 (Benzyl Alcohol Metabolite) [cytosol] -> Gemfibrozil M2 (Benzyl Alcohol Metabolite) [periplasm]

559. Gemfibrozil M2 (Benzyl Alcohol Metabolite) diffusion extracellular to periplasm
   Gemfibrozil M2 (Benzyl Alcohol Metabolite) [extracellular space] <-> Gemfibrozil M2 (Benzyl Alcohol Metabolite) [periplasm]

560. M1 Glucuronide diffusion extracellular to periplasm
   M1 Glucuronide [extracellular space] <-> M1 Glucuronide [periplasm]

561. Glucuronate transport in via proton symport M1 Glucuronide, periplasmatic
   M1 Glucuronide [periplasm] + H+ [periplasm] -> M1 Glucuronide [cytosol] + H+ [cytosol]

562. beta-glucuronidase reaction product export Gemfibrozil M1 (4-Ring Hydroxylated Metabolite), periplasmatic
   Gemfibrozil M1 (4-Ring Hydroxylated Metabolite) [cytosol] -> Gemfibrozil M1 (4-Ring Hydroxylated Metabolite) [periplasm]

563. Gemfibrozil M1 (4-Ring Hydroxylated Metabolite) diffusion extracellular to periplasm
   Gemfibrozil M1 (4-Ring Hydroxylated Metabolite) [extracellular space] <-> Gemfibrozil M1 (4-Ring Hydroxylated Metabolite) [periplasm]

564. beta-glucuronidase reaction product export Gemfibrozil, periplasmatic
   Gemfibrozil [cytosol] -> Gemfibrozil [periplasm]

565. Gemfibrozil diffusion extracellular to periplasm
   Gemfibrozil [extracellular space] <-> Gemfibrozil [periplasm]

566. Guanosine diffusion extracellular to periplasm
   Guanosine [extracellular space] <-> Guanosine [periplasm]

567. Guanosine Transport in via Proton Symport Reversible, periplasmatic
   Guanosine [periplasm] + H+ [periplasm] <-> Guanosine [cytosol] + H+ [cytosol]

568. glucuronide-thiomethyl-acetaminophen conjugate diffusion extracellular to periplasm
   glucuronide-thiomethyl-acetaminophen conjugate [extracellular space] <-> glucuronide-thiomethyl-acetaminophen conjugate [periplasm]

569. Glucuronate transport in via proton symport glucuronide-thiomethyl-acetaminophen conjugate, periplasmatic
   glucuronide-thiomethyl-acetaminophen conjugate [periplasm] + H+ [periplasm] -> glucuronide-thiomethyl-acetaminophen conjugate [cytosol] + H+ [cytosol]

570. Guanine diffusion extracellular to periplasm
   Guanine [extracellular space] <-> Guanine [periplasm]

571. guanine transport in via proton symport, periplasmatic
   Guanine [periplasm] + H+ [periplasm] -> Guanine [cytosol] + H+ [cytosol]

572. Water diffusion extracellular to periplasm
   H2O [extracellular space] <-> H2O [periplasm]

573. H2O Transport via Diffusion, periplasmatic
   H2O [periplasm] <-> H2O [cytosol]

574. Hydrogen sulfide diffusion extracellular to periplasm
   Hydrogen sulfide [extracellular space] <-> Hydrogen sulfide [periplasm]

575. h2s transport (diffusion), periplasmatic
   Hydrogen sulfide [periplasm] <-> Hydrogen sulfide [cytosol]

576. Hexadecanoate (n-C16:0) diffusion extracellular to periplasm
   Hexadecanoate (n-C16:0) [extracellular space] <-> Hexadecanoate (n-C16:0) [periplasm]

577. Hexadecanoate transport via proton symport, periplasmatic
   H+ [periplasm] + Hexadecanoate (n-C16:0) [periplasm] -> H+ [cytosol] + Hexadecanoate (n-C16:0) [cytosol]

578. hexanesulfonate diffusion extracellular to periplasm
   hexanesulfonate [extracellular space] <-> hexanesulfonate [periplasm]

579. hexanesulfonate transport via ABC system, periplasmatic
   ATP [cytosol] + H2O [cytosol] + hexanesulfonate [periplasm] -> ADP [cytosol] + H+ [cytosol] + hexanesulfonate [cytosol] + phosphate [cytosol]

580. Mercury (Hg+2) ABC transporter, periplasmatic
   ATP [cytosol] + H2O [cytosol] + Hg2+ [cytosol] -> ADP [cytosol] + H+ [cytosol] + Hg2+ [periplasm] + phosphate [cytosol]

581. Hg2+ diffusion extracellular to periplasm
   Hg2+ [extracellular space] <-> Hg2+ [periplasm]

582. L-histidine diffusion extracellular to periplasm
   L-histidine [extracellular space] <-> L-histidine [periplasm]

583. Transport of L-Histidine by Y+ Transporter, periplasmatic
   L-histidine [cytosol] <-> L-histidine [periplasm]

584. L-histidine transport via ABC system, periplasmatic, EC 3.6.3.21
   ATP [cytosol] + H2O [cytosol] + L-histidine [periplasm] -> ADP [cytosol] + H+ [cytosol] + L-histidine [cytosol] + phosphate [cytosol]

585. Hesperetin 3,7-Diglucuronide diffusion extracellular to periplasm
   Hesperetin 3,7-Diglucuronide [extracellular space] <-> Hesperetin 3,7-Diglucuronide [periplasm]

586. Glucuronate transport in via proton symport Hesperetin 3 7-Diglucuronide, periplasmatic
   H+ [periplasm] + Hesperetin 3,7-Diglucuronide [periplasm] -> H+ [cytosol] + Hesperetin 3,7-Diglucuronide [cytosol]

587. Hesperetin 3-O-Glucuronide 7-Sulfate diffusion extracellular to periplasm
   Hesperetin 3-O-Glucuronide 7-Sulfate [extracellular space] <-> Hesperetin 3-O-Glucuronide 7-Sulfate [periplasm]

588. Glucuronate transport in via proton symport Hesperetin 3-O-Glucuronide 7-Sulfate, periplasmatic
   H+ [periplasm] + Hesperetin 3-O-Glucuronide 7-Sulfate [periplasm] -> H+ [cytosol] + Hesperetin 3-O-Glucuronide 7-Sulfate [cytosol]

589. Hesperetin 3-O-Glucuronide (Aglycone Of Hesperidin) diffusion extracellular to periplasm
   Hesperetin 3-O-Glucuronide (Aglycone Of Hesperidin) [extracellular space] <-> Hesperetin 3-O-Glucuronide (Aglycone Of Hesperidin) [periplasm]

590. Glucuronate transport in via proton symport Hesperetin 3-O-Glucuronide (Aglycone Of Hesperidin), periplasmatic
   H+ [periplasm] + Hesperetin 3-O-Glucuronide (Aglycone Of Hesperidin) [periplasm] -> H+ [cytosol] + Hesperetin 3-O-Glucuronide (Aglycone Of Hesperidin) [cytosol]

591. beta-glucuronidase reaction product export Hesperetin 3-O-Glucuronide (Aglycone Of Hesperidin), periplasmatic
   Hesperetin 3-O-Glucuronide (Aglycone Of Hesperidin) [cytosol] -> Hesperetin 3-O-Glucuronide (Aglycone Of Hesperidin) [periplasm]

592. beta-glucuronidase reaction product export Hesperetin 3-O-Sulfate, periplasmatic
   Hesperetin 3-O-Sulfate [cytosol] -> Hesperetin 3-O-Sulfate [periplasm]

593. Hesperetin 3-O-Sulfate diffusion extracellular to periplasm
   Hesperetin 3-O-Sulfate [extracellular space] <-> Hesperetin 3-O-Sulfate [periplasm]

594. Hesperetin 7-O-Glucuronide 3-Sulfate diffusion extracellular to periplasm
   Hesperetin 7-O-Glucuronide 3-Sulfate [extracellular space] <-> Hesperetin 7-O-Glucuronide 3-Sulfate [periplasm]

595. Glucuronate transport in via proton symport Hesperetin 7-O-Glucuronide 3-Sulfate, periplasmatic
   H+ [periplasm] + Hesperetin 7-O-Glucuronide 3-Sulfate [periplasm] -> H+ [cytosol] + Hesperetin 7-O-Glucuronide 3-Sulfate [cytosol]

596. Hesperetin 7-O-Glucuronide (Aglycone Of Hesperidin) diffusion extracellular to periplasm
   Hesperetin 7-O-Glucuronide (Aglycone Of Hesperidin) [extracellular space] <-> Hesperetin 7-O-Glucuronide (Aglycone Of Hesperidin) [periplasm]

597. Glucuronate transport in via proton symport Hesperetin 7-O-Glucuronide (Aglycone Of Hesperidin), periplasmatic
   H+ [periplasm] + Hesperetin 7-O-Glucuronide (Aglycone Of Hesperidin) [periplasm] -> H+ [cytosol] + Hesperetin 7-O-Glucuronide (Aglycone Of Hesperidin) [cytosol]

598. beta-glucuronidase reaction product export Hesperetin 7-O-Glucuronide (Aglycone Of Hesperidin), periplasmatic
   Hesperetin 7-O-Glucuronide (Aglycone Of Hesperidin) [cytosol] -> Hesperetin 7-O-Glucuronide (Aglycone Of Hesperidin) [periplasm]

599. beta-glucuronidase reaction product export Hesperetin 7-O-Sulfate, periplasmatic
   Hesperetin 7-O-Sulfate [cytosol] -> Hesperetin 7-O-Sulfate [periplasm]

600. Hesperetin 7-O-Sulfate diffusion extracellular to periplasm
   Hesperetin 7-O-Sulfate [extracellular space] <-> Hesperetin 7-O-Sulfate [periplasm]

601. beta-glucuronidase reaction product export Hesperetin, periplasmatic
   Hesperetin [cytosol] -> Hesperetin [periplasm]

602. Hesperetin diffusion extracellular to periplasm
   Hesperetin [extracellular space] <-> Hesperetin [periplasm]

603. Hypoxanthine diffusion extracellular to periplasm
   Hypoxanthine [extracellular space] <-> Hypoxanthine [periplasm]

604. Hypoxanthine transport irreversible, periplasmatic
   Hypoxanthine [periplasm] -> Hypoxanthine [cytosol]

605. proton diffusion extracellular to periplasm
   H+ [extracellular space] <-> H+ [periplasm]

606. ibuprofen acyl glucuronide diffusion extracellular to periplasm
   ibuprofen acyl glucuronide [extracellular space] <-> ibuprofen acyl glucuronide [periplasm]

607. Glucuronate transport in via proton symport ibuprofen acyl glucuronide, periplasmatic
   H+ [periplasm] + ibuprofen acyl glucuronide [periplasm] -> H+ [cytosol] + ibuprofen acyl glucuronide [cytosol]

608. beta-glucuronidase reaction product export ibuprofen-S, periplasmatic
   ibuprofen-S [cytosol] -> ibuprofen-S [periplasm]

609. ibuprofen-S diffusion extracellular to periplasm
   ibuprofen-S [extracellular space] <-> ibuprofen-S [periplasm]

610. L-isoleucine diffusion extracellular to periplasm
   L-isoleucine [extracellular space] <-> L-isoleucine [periplasm]

611. L-isoleucine transport via ABC system, periplasmatic
   ATP [cytosol] + H2O [cytosol] + L-isoleucine [periplasm] -> ADP [cytosol] + H+ [cytosol] + L-isoleucine [cytosol] + phosphate [cytosol]

612. L-isoleucine reversible transport via proton symport, periplasmatic
   H+ [periplasm] + L-isoleucine [periplasm] <-> H+ [cytosol] + L-isoleucine [cytosol]

613. Indomethacin Glucuronide diffusion extracellular to periplasm
   Indomethacin Glucuronide [extracellular space] <-> Indomethacin Glucuronide [periplasm]

614. Glucuronate transport in via proton symport Indomethacin Glucuronide, periplasmatic
   H+ [periplasm] + Indomethacin Glucuronide [periplasm] -> H+ [cytosol] + Indomethacin Glucuronide [cytosol]

615. beta-glucuronidase reaction product export Indomethacin, periplasmatic
   Indomethacin [cytosol] -> Indomethacin [periplasm]

616. Indomethacin diffusion extracellular to periplasm
   Indomethacin [extracellular space] <-> Indomethacin [periplasm]

617. Inosine diffusion extracellular to periplasm
   Inosine [extracellular space] <-> Inosine [periplasm]

618. Inosine Transport in via Proton Symport, Reversible, periplasmatic
   H+ [periplasm] + Inosine [periplasm] <-> H+ [cytosol] + Inosine [cytosol]

619. Indanyl Glucuronide M1 diffusion extracellular to periplasm
   Indanyl Glucuronide M1 [extracellular space] <-> Indanyl Glucuronide M1 [periplasm]

620. Glucuronate transport in via proton symport Indanyl Glucuronide M1, periplasmatic
   H+ [periplasm] + Indanyl Glucuronide M1 [periplasm] -> H+ [cytosol] + Indanyl Glucuronide M1 [cytosol]

621. beta-glucuronidase reaction product export Indinavir, periplasmatic
   Indinavir [cytosol] -> Indinavir [periplasm]

622. Indinavir diffusion extracellular to periplasm
   Indinavir [extracellular space] <-> Indinavir [periplasm]

623. Isethionic acid diffusion extracellular to periplasm
   Isethionic acid [extracellular space] <-> Isethionic acid [periplasm]

624. isethionate transport via ABC system, periplasmatic
   ATP [cytosol] + H2O [cytosol] + Isethionic acid [periplasm] -> ADP [cytosol] + H+ [cytosol] + Isethionic acid [cytosol] + phosphate [cytosol]

625. Isoniazid diffusion extracellular to periplasm
   Isoniazid [extracellular space] <-> Isoniazid [periplasm]

626. Isoniazid permease, periplasmatic
   Isoniazid [periplasm] <-> Isoniazid [cytosol]

627. Isosorbide 5-Mononitrate 2-Beta-D-Glucuronide diffusion extracellular to periplasm
   Isosorbide 5-Mononitrate 2-Beta-D-Glucuronide [extracellular space] <-> Isosorbide 5-Mononitrate 2-Beta-D-Glucuronide [periplasm]

628. Glucuronate transport in via proton symport Isosorbide 5-Mononitrate 2-Beta-D-Glucuronide, periplasmatic
   H+ [periplasm] + Isosorbide 5-Mononitrate 2-Beta-D-Glucuronide [periplasm] -> H+ [cytosol] + Isosorbide 5-Mononitrate 2-Beta-D-Glucuronide [cytosol]

629. beta-glucuronidase reaction product export Isosorbide 5-Mononitrate, periplasmatic
   Isosorbide 5-Mononitrate [cytosol] -> Isosorbide 5-Mononitrate [periplasm]

630. Isosorbide 5-Mononitrate  diffusion extracellular to periplasm
   Isosorbide 5-Mononitrate [extracellular space] <-> Isosorbide 5-Mononitrate [periplasm]

631. Ketoprofen Glucuronide diffusion extracellular to periplasm
   Ketoprofen Glucuronide [extracellular space] <-> Ketoprofen Glucuronide [periplasm]

632. Glucuronate transport in via proton symport Ketoprofen Glucuronide, periplasmatic
   H+ [periplasm] + Ketoprofen Glucuronide [periplasm] -> H+ [cytosol] + Ketoprofen Glucuronide [cytosol]

633. beta-glucuronidase reaction product export Ketoprofen (2-(3-Benzoylphenyl)Propionic Acid), periplasmatic
   Ketoprofen (2-(3-Benzoylphenyl)Propionic Acid) [cytosol] -> Ketoprofen (2-(3-Benzoylphenyl)Propionic Acid) [periplasm]

634. Ketoprofen (2-(3-Benzoylphenyl)Propionic Acid) diffusion extracellular to periplasm
   Ketoprofen (2-(3-Benzoylphenyl)Propionic Acid) [extracellular space] <-> Ketoprofen (2-(3-Benzoylphenyl)Propionic Acid) [periplasm]

635. potassium diffusion extracellular to periplasm
   potassium [extracellular space] <-> potassium [periplasm]

636. potassium transport via uniport reversible (facilitated diffusion), periplasmatic
   potassium [periplasm] <-> potassium [cytosol]

637. potassium proton antiporter irreversible, periplasmatic
   H+ [periplasm] + potassium [cytosol] -> H+ [cytosol] + potassium [periplasm]

638. Lactulose diffusion extracellular to periplasm
   Lactulose [extracellular space] <-> Lactulose [periplasm]